Pathway: Biosynthesis of various siderophores - Pseudomonas savastanoi pv. phaseolicola 1448A
KEGG pathway psp00975
Organism: Pseudomonas savastanoi pv. phaseolicola 1448A (Prokaryotes > Bacteria > other Gammaproteobacteria > Pseudomonas)
Derived from the reference map by orthology, which does not show that the pathway is active here.
Class: Metabolism > Biosynthesis of other secondary metabolites

Reactions:
O-Phospho-L-serine => N-[(2S)-2-Amino-2-carboxyethyl]-L-glutamate. O-Phospho-L-serine + L-Glutamate <=> N-[(2S)-2-Amino-2-carboxyethyl]-L-glutamate + Orthophosphate (R11705, EC 2.5.1.140). Catalysed by N-(2-amino-2-carboxyethyl)-L-glutamate synthase: PSPPH_2416.
2-[(2-Aminoethylcarbamoyl)methyl]-2-hydroxybutanedioate => 2-[(L-Alanin-3-ylcarbamoyl)methyl]-3-(2-aminoethylcarbamoyl)-2-hydroxypropanoate. ATP + 2-[(2-Aminoethylcarbamoyl)methyl]-2-hydroxybutanedioate + L-2,3-Diaminopropanoate <=> AMP + Diphosphate + 2-[(L-Alanin-3-ylcarbamoyl)methyl]-3-(2-aminoethylcarbamoyl)-2-hydroxypropanoate (R12311, EC 6.3.2.55). Catalysed by 2-[(L-alanin-3-ylcarbamoyl)methyl]-3-(2-aminoethylcarbamoyl)-2-hydroxypropanoate/diaminobutyryl-citryl-ethanolamine synthase: PSPPH_2754.
Links L-Aspartate 4-semialdehyde and L-2,4-Diaminobutanoate. L-Glutamate + L-Aspartate 4-semialdehyde <=> 2-Oxoglutarate + L-2,4-Diaminobutanoate (R06977, EC 2.6.1.76). Catalysed by diaminobutyrate-2-oxoglutarate transaminase: PSPPH_1912, PSPPH_2750, PSPPH_3754.
Links L-2,4-Diaminobutanoate and 1,3-Diaminopropane. L-2,4-Diaminobutanoate <=> 1,3-Diaminopropane + CO2 (R07650, EC 4.1.1.86). Catalysed by L-2,4-diaminobutyrate decarboxylase: PSPPH_3755.
Cadaverine + FADH2 + Oxygen <=> N-Hydroxycadaverine + FAD + H2O (R13598, EC 1.14.13.-). Catalysed by putrescine/cadaverine/1,3-diaminopropane N-hydroxylase: iucD (PSPPH_3753).

Other genes on the map:
PSPPH_2756: achromobactin biosynthetic protein AcsA [K23375; EC 6.3.2.56, 6.3.2.-]
PSPPH_2751: achromobactin biosynthetic protein AcsD [K28704; EC 6.3.2.-]
PSPPH_2752: LysA [K28705; EC 4.1.1.-]

Modules complete in this genome:
Achromobactin biosynthesis, serine + citrate => achromobactin (M01058)
